Organism: Leminorella richardii NCTC12151, genome GCF_900478135.1 (Gammaproteobacteria); 9 of 12 orthologous groups of one pathway present.

- AtpA, FoF1-type ATP synthase, alpha subunit (COG0056; EC 7.1.2.2): DQM29_RS17595 (WP_111741867.1, 513 aa)
- AtpD, FoF1-type ATP synthase, beta subunit (COG0055; EC 7.1.2.2): DQM29_RS17605 (WP_111741869.1, 459 aa)
- AtpG, FoF1-type ATP synthase, gamma subunit (COG0224; EC 7.1.2.2): DQM29_RS17600 (WP_111741868.1, 287 aa)
- AtpH, FoF1-type ATP synthase, delta subunit (COG0712; EC 7.1.2.2): DQM29_RS17590 (WP_111741866.1, 177 aa)
- AtpC, FoF1-type ATP synthase, epsilon subunit (COG0355; EC 7.1.2.2): DQM29_RS17610 (WP_111741870.1, 140 aa)
- AtpB, FoF1-type ATP synthase, membrane subunit a (COG0356; EC 7.1.2.2): DQM29_RS17575 (WP_111741864.1, 273 aa)
- AtpF, FoF1-type ATP synthase, membrane subunit b or b' (COG0711; EC 7.1.2.2): DQM29_RS17585 (WP_111741865.1, 156 aa)
- AtpE, FoF1-type ATP synthase, membrane subunit c/Archaeal/vacuolar-type H+-ATPase, subunit K (COG0636; EC 7.1.2.2): DQM29_RS17580 (WP_027273890.1, 80 aa)
- AtpI, FoF1-type ATP synthase accessory protein AtpI (COG3312; EC 7.1.2.2): DQM29_RS17570 (WP_111741863.1, 126 aa)
Not found in this genome: AtpZ (COG5336), Atp1 (COG5756), AtpR (COG5757)

Pathway or system: FoF1-type ATP synthase.
